MapMan bin: External stimuli response > salinity > SOS (Salt Overly Sensitive) signalling pathway > SOS3-SOS2 signalling > calcium-dependent SOS2 activator (SOS3)
Species: Physcomitrium patens
Database: MapMan bin assignment (MapMan store resource 542)
Identifier: 26.6.1.1.1
Parent bin: External stimuli response > salinity > SOS (Salt Overly Sensitive) signalling pathway > SOS3-SOS2 signalling

Genes assigned to this bin (1):
- pp3c1_36780v3.1
